EMBL GEMs Gaetbulibacter saemankumensis DSM 17032: Oxidative Phosphorylation
Organism: Gaetbulibacter saemankumensis DSM 17032
7 reactions and 14 genes.
The model file names no subsystems; reactions are grouped by the subsystem or pathway that their identifiers have in BiGG, VMH, KEGG or MetaCyc, so a group may be only a fragment of its pathway.

1. Glucose dehydrogenase (ubiquinone-8 as acceptor) (periplasm)
   Ubiquinone-8 [cytosol] + D-Glucose [periplasm] + H2O [periplasm] => Ubiquinol-8 [cytosol] + D-Gluconate [periplasm] + H+ [periplasm]
   Genes: WP_035483296.1

2. NADH dehydrogenase (menaquinone-8 & 0 protons)
   H+ + Menaquinone 8 + NADH => Menaquinol 8 + NAD+  (cytosol)
   Genes: WP_027137513.1

3. NADH dehydrogenase (ubiquinone-8 )
   H+ + NADH + Ubiquinone-8 => NAD+ + Ubiquinol-8  (cytosol)
   Genes: WP_027137513.1 or WP_027138397.1

4. Nitrite Reductase (NADH), EC 1.7.1.4
   5 H+ + 3 NADH + Nitrite => 2 H2O + 3 NAD+ + Ammonium  (cytosol)
   Genes: WP_027137330.1 and WP_027137331.1

5. Thioredoxin reductase (NADPH), EC 1.8.1.9
   H+ + NADPH + Oxidized thioredoxin => NADP+ + Reduced thioredoxin  (cytosol)
   Genes: WP_027136607.1 or WP_027137009.1 or WP_027137510.1 or WP_027137665.1 or WP_027137797.1 or WP_027138844.1 or (WP_027137009.1 and WP_027137510.1) or (WP_027137009.1 and WP_027137980.1) or (WP_027137009.1 and WP_027138364.1) or (WP_027137009.1 and WP_084158172.1)

6. NADH dehydrogenase (demethylmenaquinone-8 & 0 protons)
   2-Demethylmenaquinone 8 + H+ + NADH => 2-Demethylmenaquinol 8 + NAD+  (cytosol)
   Genes: WP_027137513.1

7. Trimethylamine N-oxide reductase (demethylmenaquinol 8)
   2-Demethylmenaquinol 8 [cytosol] + H+ [extracellular space] + Trimethylamine N-oxide [extracellular space] => 2-Demethylmenaquinone 8 [cytosol] + H2O [extracellular space] + Trimethylamine [extracellular space]

Genes: WP_035483296.1, WP_027137513.1, WP_027138397.1, WP_027137330.1, WP_027137331.1, WP_027136607.1, WP_027137009.1, WP_027137510.1, WP_027137665.1, WP_027137797.1, WP_027138844.1, WP_027137980.1, WP_027138364.1, WP_084158172.1